Organism: Trifolium pratense
Source: MapMan bin assignment (PLAZA 5.0)

Genes assigned to this bin (6):
TPR.G29098, TPR.G21182, TPR.G5400, TPR.G5431, TPR.G9020, TPR.G3740

MapMan bin: Cytoskeleton organisation > microfilament network > actin polymerisation > villin actin-crosslinking factor
Identifier: 20.2.2.5
Parent bin: Cytoskeleton organisation > microfilament network > actin polymerisation
